A KEGG organism pathway
Organism: Streptomyces mobaraensis (Prokaryotes > Bacteria > Actinomycetota > Streptomyces)
Genes are placed on KEGG's reference pathway by orthology. The organism may not use every step.
Only part of this genome's gene assignments is listed here.

[Genes]
  J7W19_09470: N-acetylmuramoyl-L-alanine amidase [K01448; EC 3.5.1.28]
  J7W19_15905: peptidylprolyl isomerase [K03767; EC 5.2.1.8]

Name of this pathway: Cationic antimicrobial peptide (CAMP) resistance - Streptomyces mobaraensis
KEGG pathway smob01503
Class: Human Diseases > Drug resistance: antimicrobial

Cationic antimicrobial peptides (CAMPs) play an important role in host defense against microbial infection and are key components of the innate immune response. These are found among all classes of life ranging from prokaryotes to humans. In addition to the natural peptides, thousands of synthetic variants have been produced. CAMPs weaken the integrity of the bacterial inner and outer membranes and subsequently kill bacterial cells. On the other hand, bacteria have developed a number of mechanisms against CAMPs. These resistance mechanisms include decreased affinity to CAMPs by substitution of anionic cell surface constituents with cationic molecules; biosynthesis and crosslinking of cell envelope components; external trapping mechanisms that bind or neutralize the CAMPs by direct secretion of proteins, or the release of CAMPs binding molecules from the host cell surface; membrane efflux pumps; and production of peptidases.
